Purine Degradation (SMP0454709)

Organism: Bacteroides sp. 4_1_36
Category: Metabolite Pathway / Metabolic
Propagated by homology from SMP0001901

Summary
Pseudouridine is phosphorylated by interacting with atp and a psuK resulting in the release of an ADP, a hydrogen ion and a pseudouridine 5'-phosphate. The latter compound then reacts with water through a pseudouridine 5'-phosphate glycosidase resulting in the release of a uracil and D-ribofuranose 5-phosphate

Proteins
Ribokinase; Uncharacterized protein

Genes in the diagram
rbsK, DXB40_02990, HMPREF1007_01635, DXD65_07360

Compounds and other labels in the diagram
Adenosine diphosphate; Adenosine triphosphate; D-ribofuranose 5-phosphate 	; Hydrogen Ion; Phosphate; Pseudouridine; Pseudouridine 5'-phosphate; Uracil; Uridine 5'-monophosphate; Water